Protein biosynthesis > ribosome biogenesis > small ribosomal subunit (SSU) > SSU processome > pre-40S ribosomal subunit nuclear assembly > UtpA module > assembly factor (UTP4/PCN)
Solanum lycopersicum, MapMan bin assignment (MapMan store resource 539)

Identifier: 17.1.3.2.1.2.1
Parent bin: Protein biosynthesis > ribosome biogenesis > small ribosomal subunit (SSU) > SSU processome > pre-40S ribosomal subunit nuclear assembly > UtpA module

Genes assigned to this bin (2):
- LOC101254771 (WD repeat-containing protein PCN)
- LOC101256087 (WD repeat-containing protein PCN)
